Biosynthesis of various plant secondary metabolites - Paenarthrobacter ilicis
KEGG pathway pil00999
Organism: Paenarthrobacter ilicis (Prokaryotes > Bacteria > Actinomycetota > Paenarthrobacter)
The steps and any description are KEGG's general ones. This genome's genes are matched to them by orthology.
Only part of this genome's gene assignments is listed here.
Class: Metabolism > Biosynthesis of other secondary metabolites

## Reactions
* L-Methionine => S-Adenosyl-L-methionine. Orthophosphate + Diphosphate + S-Adenosyl-L-methionine <=> ATP + L-Methionine + H2O (R00177, EC 2.5.1.6). Catalysed by S-adenosylmethionine synthetase: metK (GMCHHGAN_002015).
